Organism: Secale cereale
Source: MapMan bin assignment (PLAZA 5.0)

Genes assigned to this bin (12):
GWHGASIY003782, GWHGASIY004421, GWHGASIY004425, GWHGASIY006363, GWHGASIY006810, GWHGASIY008002, GWHGASIY015822, GWHGASIY016339, GWHGASIY019023, GWHGASIY019720, GWHGASIY027457, GWHGASIY030799

MapMan bin: Protein homeostasis > proteolysis > serine-type peptidase activities > S16-class protease (LON)
Identifier: 19.4.2.4
Parent bin: Protein homeostasis > proteolysis > serine-type peptidase activities
